Acetyl-CoA biosynthesis in Nocardioides guangzhouensis

Class: Metabolic intermediate biosynthesis. Proteins placed by automatic annotation (unreviewed entries).

Sub-pathway: acetyl-CoA from acetate
Step 1 of 2: acetate kinase (EC 2.7.2.1). Genes: ackA (EKO23_08680, A0A4Q4ZH59)
  acetate + ATP = acetyl phosphate + ADP [RHEA:11352]
